A KEGG organism pathway
Organism: Escherichia coli BL21(DE3) (Prokaryotes > Bacteria > Enterobacteria > Escherichia)
The steps and any description are KEGG's general ones. This genome's genes are matched to them by orthology.

Reaction sequence 1 (genes listed for only part of it)
1) trans-Cinnamate => cis-3-(3-Carboxyethenyl)-3,5-cyclohexadiene-1,2-diol. trans-Cinnamate + Oxygen + NADH + H+ <=> cis-3-(3-Carboxyethenyl)-3,5-cyclohexadiene-1,2-diol + NAD+ (R06783, EC 1.14.12.19). Catalysed by 3-phenylpropionate/trans-cinnamate dioxygenase ferredoxin reductase component: hcaD (B21_02398); 3-phenylpropionate/trans-cinnamate dioxygenase subunit alpha: hcaE (B21_02394); 3-phenylpropionate/trans-cinnamate dioxygenase subunit beta: hcaF (B21_02395); 3-phenylpropionate/trans-cinnamate dioxygenase ferredoxin component: hcaC (B21_02396).
2) cis-3-(3-Carboxyethenyl)-3,5-cyclohexadiene-1,2-diol => trans-2,3-Dihydroxycinnamate. cis-3-(3-Carboxyethenyl)-3,5-cyclohexadiene-1,2-diol + NAD+ <=> trans-2,3-Dihydroxycinnamate + NADH + H+ (R06785, EC 1.3.1.87). Catalysed by 2,3-dihydroxy-2,3-dihydrophenylpropionate dehydrogenase: hcaB (B21_02397).
3) From the substrate of step 1: trans-Cinnamate => trans-3-Hydroxycinnamate. Reaction R06781. No gene is listed for this step.
4) trans-3-Hydroxycinnamate => trans-2,3-Dihydroxycinnamate. trans-3-Hydroxycinnamate + Oxygen + NADH + H+ <=> trans-2,3-Dihydroxycinnamate + H2O + NAD+ (R06787, EC 1.14.13.127). Catalysed by 3-(3-hydroxy-phenyl)propionate hydroxylase: mhpA (B21_00305).
5) trans-2,3-Dihydroxycinnamate => 2-Hydroxy-6-ketononatrienedioate. trans-2,3-Dihydroxycinnamate + Oxygen <=> 2-Hydroxy-6-ketononatrienedioate (R06788, EC 1.13.11.16). Catalysed by 2,3-dihydroxyphenylpropionate 1,2-dioxygenase: mhpB (B21_00306).
6) 2-Hydroxy-6-ketononatrienedioate => 2-Hydroxy-2,4-pentadienoate. 2-Hydroxy-6-ketononatrienedioate + H2O <=> 2-Hydroxy-2,4-pentadienoate + Fumarate (R06789, EC 3.7.1.14). Catalysed by 2-hydroxy-6-oxonona-2,4-dienedioate hydrolase: mhpC (B21_00307).
7) 2-Hydroxy-2,4-pentadienoate => 4-Hydroxy-2-oxopentanoate. 2-Hydroxy-2,4-pentadienoate + H2O <=> 4-Hydroxy-2-oxopentanoate (R02601, EC 4.2.1.80). Catalysed by 2-keto-4-pentenoate hydratase: mhpD (B21_00308).
8) 4-Hydroxy-2-oxopentanoate => Acetaldehyde. Acetaldehyde + Pyruvate <=> 4-Hydroxy-2-oxopentanoate (R00750, EC 4.1.3.39). Catalysed by 4-hydroxy 2-oxovalerate aldolase: mhpE (B21_00310).
9) Acetaldehyde <=> Acetyl-CoA. Acetaldehyde + CoA + NAD+ <=> Acetyl-CoA + NADH + H+ (R00228, EC 1.2.1.10). Catalysed by acetaldehyde dehydrogenase: mhpF (B21_00309).

Further reactions
- 3-(2,3-Dihydroxyphenyl)propanoate => 2-Hydroxy-6-oxonona-2,4-diene-1,9-dioate. 3-(2,3-Dihydroxyphenyl)propanoate + Oxygen <=> 2-Hydroxy-6-oxonona-2,4-diene-1,9-dioate (R04376, EC 1.13.11.16). Catalysed by 2,3-dihydroxyphenylpropionate 1,2-dioxygenase: mhpB.
- 2-Hydroxy-6-oxonona-2,4-diene-1,9-dioate => Succinate + 2-Hydroxy-2,4-pentadienoate. 2-Hydroxy-2,4-pentadienoate + Succinate <=> 2-Hydroxy-6-oxonona-2,4-diene-1,9-dioate + H2O (R02603, EC 3.7.1.14). Catalysed by 2-hydroxy-6-oxonona-2,4-dienedioate hydrolase: mhpC.
- 3-(3-Hydroxyphenyl)propanoic acid => 3-(2,3-Dihydroxyphenyl)propanoate. 3-(3-Hydroxyphenyl)propanoic acid + Oxygen + NADH + H+ <=> 3-(2,3-Dihydroxyphenyl)propanoate + H2O + NAD+ (R06786, EC 1.14.13.127). Catalysed by 3-(3-hydroxy-phenyl)propionate hydroxylase: mhpA.
- Phenylpropanoate => cis-3-(Carboxy-ethyl)-3,5-cyclo-hexadiene-1,2-diol. Phenylpropanoate + Oxygen + NADH + H+ <=> cis-3-(Carboxy-ethyl)-3,5-cyclo-hexadiene-1,2-diol + NAD+ (R06782, EC 1.14.12.19). Catalysed by 3-phenylpropionate/trans-cinnamate dioxygenase ferredoxin reductase component: hcaD; 3-phenylpropionate/trans-cinnamate dioxygenase subunit alpha: hcaE; 3-phenylpropionate/trans-cinnamate dioxygenase subunit beta: hcaF; 3-phenylpropionate/trans-cinnamate dioxygenase ferredoxin component: hcaC.
- cis-3-(Carboxy-ethyl)-3,5-cyclo-hexadiene-1,2-diol => 3-(2,3-Dihydroxyphenyl)propanoate. cis-3-(Carboxy-ethyl)-3,5-cyclo-hexadiene-1,2-diol + NAD+ <=> 3-(2,3-Dihydroxyphenyl)propanoate + NADH + H+ (R06784, EC 1.3.1.87). Catalysed by 2,3-dihydroxy-2,3-dihydrophenylpropionate dehydrogenase: hcaB.
- Phenyllactate <=> Phenylpyruvate. Phenyllactate + NAD+ <=> Phenylpyruvate + NADH + H+ (R01370, EC 1.1.1.237). Catalysed by hydroxycarboxylate dehydrogenase B: ybiC (B21_00785).
- Phenylpyruvate <=> L-Phenylalanine. L-Phenylalanine + 2-Oxoglutarate <=> Phenylpyruvate + L-Glutamate (R00694, EC 2.6.1.1, 2.6.1.57, 2.6.1.9). Catalysed by aspartate aminotransferase: aspC (B21_00939); histidinol-phosphate aminotransferase: hisC (B21_01909); aromatic-amino-acid transaminase: tyrB (B21_03886).
- D-Phenylalanine => Phenylpyruvate. D-Phenylalanine + H2O + Quinone <=> Phenylpyruvate + Ammonia + Hydroquinone (R01374, EC 1.4.5.1). Catalysed by D-amino-acid dehydrogenase: dadA (B21_01174).
- Phenylacetaldehyde <=> Phenylacetic acid. Phenylacetaldehyde + NAD+ + H2O <=> Phenylacetic acid + NADH + H+ (R02536, EC 1.2.1.39). Catalysed by phenylacetaldehyde dehydrogenase: feaB (B21_01370).
- L-Phenylalanine => N-Acetyl-L-phenylalanine. Acetyl-CoA + L-Phenylalanine <=> CoA + N-Acetyl-L-phenylalanine (R00693, EC 2.3.1.53). Catalysed by L-phenylalanine/L-methionine N-acetyltransferase: yhhY (B21_03245).
- L-Phenylalanine => 2-Phenylacetamide. L-Phenylalanine + Oxygen <=> 2-Phenylacetamide + CO2 (R00698, EC 1.11.1.21). Catalysed by catalase-peroxidase: katG (B21_03777).
- Phenyllactate <=> Phenylpyruvate. Phenyllactate + NADP+ <=> Phenylpyruvate + NADPH + H+ (R01371, EC 1.1.1.237). Catalysed by hydroxycarboxylate dehydrogenase B: ybiC.

Compounds on the reference map, across all species
Pyruvate; Acetyl-CoA; Succinate; L-Phenylalanine; L-Tyrosine; Acetaldehyde; Succinyl-CoA; Fumarate; Phenylpyruvate; trans-Cinnamate; Benzoyl-CoA; Phenylacetyl-CoA; 2-Hydroxy-2,4-pentadienoate; Phenylacetaldehyde; 4-Hydroxyphenylacetate; 3-(2-Hydroxyphenyl)propanoate; trans-2-Hydroxycinnamate; alpha-Oxo-benzeneacetic acid; 3-Oxoadipyl-CoA; D-Phenylalanine; 2-Phenylacetamide; 2-Hydroxy-3-phenylpropenoate; N-Acetyl-L-phenylalanine; 4-Hydroxy-2-oxopentanoate; 3-(2,3-Dihydroxyphenyl)propanoate; Phenylacetylglutamine; 2-Hydroxy-6-oxonona-2,4-diene-1,9-dioate; Phenethylamine; 3-Hydroxyphenylacetate; Phenylacetylglycine; Phenyllactate; Phenylpropanoate; 2-Hydroxyphenylacetate; Phenylethyl alcohol; 2,6-Dihydroxyphenylacetate; Phenylacetic acid; 3-(3-Hydroxyphenyl)propanoic acid; cis-3-(Carboxy-ethyl)-3,5-cyclo-hexadiene-1,2-diol; trans-3-Hydroxycinnamate; cis-3-(3-Carboxyethenyl)-3,5-cyclohexadiene-1,2-diol; trans-2,3-Dihydroxycinnamate; 2-Hydroxy-6-ketononatrienedioate; 5-Carboxy-2-pentenoyl-CoA; (3S)-3-Hydroxyadipyl-CoA; Phenylglyoxylyl-CoA; 3-Oxo-5,6-dehydrosuberyl-CoA; 3-Oxo-5,6-dehydrosuberyl-CoA semialdehyde; 2-Oxepin-2(3H)-ylideneacetyl-CoA; 2-(1,2-Epoxy-1,2-dihydrophenyl)acetyl-CoA

This pathway is Phenylalanine metabolism - Escherichia coli BL21(DE3).
KEGG pathway ebe00360
Class: Metabolism > Amino acid metabolism

Modules complete in this genome
- Trans-cinnamate degradation, trans-cinnamate => acetyl-CoA (M00545)

Related pathways
- Glycolysis / Gluconeogenesis; Citrate cycle (TCA cycle); Tyrosine metabolism; Benzoate degradation; Phenylalanine, tyrosine and tryptophan biosynthesis; Styrene degradation
